One subsystem of AGORA2 Dermacoccus nishinomiyaensis DSM 20448, a genome-scale metabolic model of Dermacoccus nishinomiyaensis DSM 20448, version 2.01: 11 reactions and 8 genes.

- 8 Water + starch, structure 1 (1,6-{7[1,4-Glc], 4[1,4-Glc]}) => 8 D-glucose + starch, structure 2 (1,6-{2[1,4-Glc], [1,4-Glc]}) in the extracellular space. Alpha-Amylase, Extracellular (Strch1 -> Strch2), no gene assigned. MetaNetX MNXR95832.
- Water + starch, structure 2 (1,6-{2[1,4-Glc], [1,4-Glc]}) => D-glucose + Maltose in the extracellular space. Oligo-1, 6-Glucosidase (Strch2 ->Strch3), Extracellular, no gene assigned. MetaNetX MNXR102084.
- 3-Phospho-D-glyceroyl phosphate + D-Glucose 1-phosphate <=> 3-Phospho-D-glycerate + Alpha-D-Glucose 1,6-bisphosphate in the cytosol. 3 phospho D glyceroyl phosphate alpha D glucose 1 phosphate 6 phosphotransferase, encoded by g.244937.CDS.155. MetaNetX MNXR33785.
- D-Glucose 6-phosphate + UDPglucose => proton + alpha,alpha-Trehalose 6-phosphate + UDP in the cytosol. alpha,alpha-trehalose-phosphate synthase (UDP-forming) (EC 2.4.1.15), encoded by g.244937.CDS.2494. MetaNetX MNXR69996.
- Water + alpha,alpha-Trehalose 6-phosphate => hydrogenphosphate + Trehalose in the cytosol. trehalose-phosphatase (EC 3.1.3.12), encoded by g.244937.CDS.2704. MetaNetX MNXR5121.
- Trehalose <=> Maltose in the cytosol. maltose trehalose isomerase (EC 5.4.99.16), encoded by g.244937.CDS.1400 or (g.244937.CDS.2210 or g.244937.CDS.705). MetaNetX MNXR3648.
- Maltose + maltotriose => D-glucose + Maltotetraose in the cytosol. Amylomaltase (maltotriose) (EC 2.4.1.25), encoded by g.244937.CDS.1090. MetaNetX MNXR94163.
- Maltose + Maltotetraose => D-glucose + maltopentaose in the cytosol. Amylomaltase (maltotetraose) (EC 2.4.1.25), encoded by g.244937.CDS.1090. MetaNetX MNXR94164.
- Maltose + maltopentaose => D-glucose + Maltohexaose in the cytosol. Amylomaltase (maltopentaose) (EC 2.4.1.25), encoded by g.244937.CDS.1090. MetaNetX MNXR94165.
- Maltose + Maltohexaose => D-glucose + maltoheptaose in the cytosol. Amylomaltase (maltohexaose) (EC 2.4.1.25), encoded by g.244937.CDS.1090. MetaNetX MNXR94166.
- Water + Maltose => 2 D-glucose in the cytosol. Alpha-Glucosidase (EC 3.2.1.20), encoded by g.244937.CDS.1487. KEGG R00028; MetaNetX MNXR101350.

Genes: g.244937.CDS.1090, g.244937.CDS.155, g.244937.CDS.1487, g.244937.CDS.1400, g.244937.CDS.2210, g.244937.CDS.705, g.244937.CDS.2704, g.244937.CDS.2494

Subsystem: Starch and sucrose metabolism